Lactobacillus futsaii JCM 17355 (Tjmoutinho/Lactobacillus): Transport
Organism: Companilactobacillus futsaii
106 reactions and 88 genes.
The model file names no subsystems; reactions are grouped by the subsystem or pathway that their identifiers have in BiGG, VMH, KEGG or MetaCyc, so a group may be only a fragment of its pathway.

1. hydrogenase (ubiquinone-8: 2 protons), EC 1.18.99.1
   2 H+ [cytosol] + H2 [cytosol] + Ubiquinone-8 [cytosol] → 2 H+ [extracellular] + Ubiquinol-8 [cytosol]
   Genes: 1423818_._3_._peg_._1743

2. L-methionine R-oxide transport via ABC system
   H2O [cytosol] + ATP [cytosol] + L-methionine R-oxide [extracellular] → ADP [cytosol] + Phosphate [cytosol] + H+ [cytosol] + L-methionine R-oxide [cytosol]
   Genes: (1423818_._3_._peg_._1335 or 1423818_._3_._peg_._734 or 1423818_._3_._peg_._738 or 1423818_._3_._peg_._739) and 1423818_._3_._peg_._737

3. Lead (Pb+2) ABC transporter
   H2O [cytosol] + ATP [cytosol] + Pb [cytosol] → ADP [cytosol] + Phosphate [cytosol] + H+ [cytosol] + Pb [extracellular]
   Genes: 1423818_._3_._peg_._1249 or 1423818_._3_._peg_._1715 or 1423818_._3_._peg_._230 or 1423818_._3_._peg_._340

4. oligopeptide-transporting ATPase, EC 3.6.3.23, 3.A.1.5.-
   H2O [cytosol] + ATP [cytosol] + L-alanylglycine [extracellular] → ADP [cytosol] + Phosphate [cytosol] + H+ [cytosol] + L-alanylglycine [cytosol]
   Genes: 1423818_._3_._peg_._70 or 1423818_._3_._peg_._68 or 1423818_._3_._peg_._69 or 1423818_._3_._peg_._66

5. Dipeptide transport via ABC system (ala-thr), EC 3.A.1.5.-
   H2O [cytosol] + ATP [cytosol] + ala-L-Thr-L [extracellular] → ADP [cytosol] + Phosphate [cytosol] + H+ [cytosol] + ala-L-Thr-L [cytosol]
   Genes: 1423818_._3_._peg_._70 or 1423818_._3_._peg_._68 or 1423818_._3_._peg_._69 or 1423818_._3_._peg_._66

6. phosphate ABC transporter permease protein
   PPi [cytosol] + H+ [cytosol] → PPi [extracellular] + H+ [extracellular]
   Genes: 1423818_._3_._peg_._1116

7. Dipeptide transport via ABC system (ala-glu), EC 3.A.1.5.-
   H2O [cytosol] + ATP [cytosol] + ala-L-glu-L [extracellular] → ADP [cytosol] + Phosphate [cytosol] + H+ [cytosol] + ala-L-glu-L [cytosol]
   Genes: 1423818_._3_._peg_._70 or 1423818_._3_._peg_._68 or 1423818_._3_._peg_._69 or 1423818_._3_._peg_._66

8. salicin transport via PEP:Pyr PTS
   Phosphoenolpyruvate [cytosol] + Salicin [extracellular] ⇌ Pyruvate [cytosol] + Salicin-6P [cytosol]
   Genes: (1423818_._3_._peg_._1911 or 1423818_._3_._peg_._2349 or 1423818_._3_._peg_._914) and (1423818_._3_._peg_._1911 or 1423818_._3_._peg_._2349 or 1423818_._3_._peg_._914) and (1423818_._3_._peg_._1911 or 1423818_._3_._peg_._2349 or 1423818_._3_._peg_._914) and 1423818_._3_._peg_._1108

9. D-glucosamine transport via PEP:Pyr PTS
   Phosphoenolpyruvate [cytosol] + GLUM [extracellular] ⇌ Pyruvate [cytosol] + D-Glucosamine phosphate [cytosol]
   Genes: 1423818_._3_._peg_._1108

10. D-fructose transport via PEP:Pyr PTS
   Phosphoenolpyruvate [cytosol] + D-Fructose [extracellular] ⇌ Pyruvate [cytosol] + D-fructose-1-phosphate [cytosol]
   Genes: 1423818_._3_._peg_._1024 and 1423818_._3_._peg_._1024 and 1423818_._3_._peg_._1024 and 1423818_._3_._peg_._1108

11. mannitol transport via PEP:Pyr PTS
   Phosphoenolpyruvate [cytosol] + D-Mannitol [extracellular] ⇌ Pyruvate [cytosol] + D-mannitol-1-phosphate [cytosol]
   Genes: 1423818_._3_._peg_._1108

12. maltose transport via PEP:Pyr PTS
   Phosphoenolpyruvate [cytosol] + Maltose [extracellular] ⇌ Pyruvate [cytosol] + maltose-6-phosphate [cytosol]
   Genes: 1423818_._3_._peg_._1108

13. sucrose transport via PEP:Pyr PTS
   Phosphoenolpyruvate [cytosol] + Sucrose [extracellular] ⇌ Pyruvate [cytosol] + 6-Phosphosucrose [cytosol]
   Genes: 1423818_._3_._peg_._1108 and 1423818_._3_._peg_._624 and 1423818_._3_._peg_._624

14. Galactitol transport via PEP:Pyr PTS
   Phosphoenolpyruvate [cytosol] + Dulcose [extracellular] ⇌ Pyruvate [cytosol] + Galactitol 1-phosphate [cytosol]
   Genes: 1423818_._3_._peg_._1108

15. N-Acetyl-D-glucosamine transport via PEP:Pyr PTS
   Phosphoenolpyruvate [cytosol] + N-Acetyl-D-glucosamine [extracellular] ⇌ Pyruvate [cytosol] + N-Acetyl-D-glucosamine 6-phosphate [cytosol]
   Genes: 1423818_._3_._peg_._1108 and 1423818_._3_._peg_._1445 and 1423818_._3_._peg_._1445

16. arbutin transport via PEP:Pyr PTS
   Phosphoenolpyruvate [cytosol] + Ursin [extracellular] ⇌ Pyruvate [cytosol] + Arbutin-6P [cytosol]
   Genes: (1423818_._3_._peg_._1911 or 1423818_._3_._peg_._2349 or 1423818_._3_._peg_._914) and (1423818_._3_._peg_._1911 or 1423818_._3_._peg_._2349 or 1423818_._3_._peg_._914) and (1423818_._3_._peg_._1911 or 1423818_._3_._peg_._2349 or 1423818_._3_._peg_._914) and 1423818_._3_._peg_._1108

17. Lactose transport via PEP:Pyr PTS
   Phosphoenolpyruvate [cytosol] + LACT [extracellular] ⇌ Pyruvate [cytosol] + Lactose-6-phosphate [cytosol]
   Genes: (1423818_._3_._peg_._501 or 1423818_._3_._peg_._685) or (1423818_._3_._peg_._499 or 1423818_._3_._peg_._502 or 1423818_._3_._peg_._687) or (1423818_._3_._peg_._501 or 1423818_._3_._peg_._685)

18. D-sorbitol transport via PEP:Pyr PTS
   Phosphoenolpyruvate [cytosol] + Sorbitol [extracellular] ⇌ Pyruvate [cytosol] + Sorbitol 6-phosphate [cytosol]
   Genes: 1423818_._3_._peg_._1108

19. D-mannose transport via PEP:Pyr PTS
   Phosphoenolpyruvate [cytosol] + D-Mannose [extracellular] ⇌ Pyruvate [cytosol] + D-mannose-6-phosphate [cytosol]
   Genes: 1423818_._3_._peg_._1440 or (1423818_._3_._peg_._1108 and 1423818_._3_._peg_._1441 and 1423818_._3_._peg_._1442 and 1423818_._3_._peg_._1442)

20. D-glucose transport via PEP:Pyr PTS
   D-Glucose [extracellular] + Phosphoenolpyruvate [cytosol] ⇌ Pyruvate [cytosol] + D-glucose-6-phosphate [cytosol]
   Genes: 1423818_._3_._peg_._577 or (1423818_._3_._peg_._1108 and 1423818_._3_._peg_._577)

21. trehalose transport via PEP:Pyr PTS
   Phosphoenolpyruvate [cytosol] + TRHL [extracellular] ⇌ Pyruvate [cytosol] + Trehalose 6-phosphate [cytosol]
   Genes: 1423818_._3_._peg_._1108 and 1423818_._3_._peg_._725 and 1423818_._3_._peg_._725

22. cellobiose transport via PEP:Pyr PTS
   Phosphoenolpyruvate [cytosol] + CELB [extracellular] ⇌ Pyruvate [cytosol] + cellobiose 6-phoshate [cytosol]
   Genes: ((1423818_._3_._peg_._2286 or 1423818_._3_._peg_._505 or 1423818_._3_._peg_._512) and (1423818_._3_._peg_._2430 or 1423818_._3_._peg_._516)) or (1423818_._3_._peg_._517 or 1423818_._3_._peg_._638)

23. Cadmium-translocating P-type ATPase, EC 3.6.3.3, 3.6.3.46, 3.A.3.-.-
   H2O [cytosol] + ATP [cytosol] + Cd2+ [cytosol] → ADP [cytosol] + Phosphate [cytosol] + H+ [cytosol] + Cd2+ [extracellular]
   Genes: 1423818_._3_._peg_._1249 or 1423818_._3_._peg_._1715 or 1423818_._3_._peg_._230 or 1423818_._3_._peg_._340

24. ATP phosphohydrolase (glycerol-3-phosphate-importing), EC 3.6.3.20, 7.6.2.j
   H2O [cytosol] + ATP [cytosol] + Glycerol-3-phosphate [extracellular] → ADP [cytosol] + Phosphate [cytosol] + H+ [cytosol] + Glycerol-3-phosphate [cytosol]
   Genes: 1423818_._3_._peg_._1467 or 1423818_._3_._peg_._1465 or 1423818_._3_._peg_._1466

25. H2Ot5
   H2O [cytosol] → H2O [extracellular]

26. Na+/glutamate symport
   L-Glutamate [extracellular] + Na+ [extracellular] ⇌ L-Glutamate [cytosol] + Na+ [cytosol]
   Genes: 1423818_._3_._peg_._569

27. oligopeptide-transporting ATPase, EC 3.6.3.23, 3.A.1.5.-
   H2O [cytosol] + ATP [cytosol] + Cys-Gly [extracellular] → ADP [cytosol] + Phosphate [cytosol] + H+ [cytosol] + Cys-Gly [cytosol]
   Genes: 1423818_._3_._peg_._70 or 1423818_._3_._peg_._68 or 1423818_._3_._peg_._69 or 1423818_._3_._peg_._66

28. Ammonia transport via diffusion
   NH3 [extracellular] ⇌ NH3 [cytosol]
   Genes: 1423818_._3_._peg_._531

29. arginine/ornithine antiporter
   L-Arginine [extracellular] + Ornithine [cytosol] ⇌ L-Arginine [cytosol] + Ornithine [extracellular]
   Genes: 1423818_._3_._peg_._1633 or 1423818_._3_._peg_._521 or 1423818_._3_._peg_._909

30. hexanesulfonate transport via ABC system
   H2O [cytosol] + ATP [cytosol] + hexanesulfonate [extracellular] → ADP [cytosol] + Phosphate [cytosol] + H+ [cytosol] + hexanesulfonate [cytosol]
   Genes: 1423818_._3_._peg_._1538

31. oligopeptide-transporting ATPase, EC 3.6.3.23, 3.A.1.5.-
   H2O [cytosol] + ATP [cytosol] + Gly-Met [extracellular] → ADP [cytosol] + Phosphate [cytosol] + H+ [cytosol] + Gly-Met [cytosol]
   Genes: 1423818_._3_._peg_._70 or 1423818_._3_._peg_._68 or 1423818_._3_._peg_._69 or 1423818_._3_._peg_._66

32. phosphate-transporting ATPase, EC 3.6.3.27, 3.A.1.7.-, 7.3.2.1
   H2O [cytosol] + ATP [cytosol] + Phosphate [extracellular] ⇌ ADP [cytosol] + 2 Phosphate [cytosol] + H+ [cytosol]
   Genes: (1423818_._3_._peg_._274 or 1423818_._3_._peg_._758) and (1423818_._3_._peg_._275 or 1423818_._3_._peg_._757) and (1423818_._3_._peg_._276 or 1423818_._3_._peg_._756) and (1423818_._3_._peg_._277 or 1423818_._3_._peg_._278 or 1423818_._3_._peg_._755)

33. nonpolar-amino-acid-transporting ATPase, EC 3.6.3.22
   H2O [cytosol] + ATP [cytosol] + L-Methionine [extracellular] → ADP [cytosol] + Phosphate [cytosol] + L-Methionine [cytosol] + H+ [cytosol]
   Genes: (1423818_._3_._peg_._1335 or 1423818_._3_._peg_._734 or 1423818_._3_._peg_._738 or 1423818_._3_._peg_._739) and 1423818_._3_._peg_._737

34. cytochrome oxidase bo3 (ubiquinol-8: 2.5 protons)
   0.5 O2 [cytosol] + 2.5 H+ [cytosol] + Ubiquinol-8 [cytosol] → H2O [cytosol] + 2.5 H+ [extracellular] + Ubiquinone-8 [cytosol]
   Genes: 1423818_._3_._peg_._1742 and 1423818_._3_._peg_._1743

35. zinc transport via ABC system, EC 3.A.1.15.-, 7.2.2.s
   H2O [cytosol] + ATP [cytosol] + Zn2+ [extracellular] → ADP [cytosol] + Phosphate [cytosol] + Zn2+ [cytosol] + H+ [cytosol]
   Genes: 1423818_._3_._peg_._1526 or 1423818_._3_._peg_._1777

36. oligopeptide-transporting ATPase, EC 3.6.3.23, 3.A.1.5.-
   H2O [cytosol] + ATP [cytosol] + ala-L-asp-L [extracellular] → ADP [cytosol] + Phosphate [cytosol] + H+ [cytosol] + ala-L-asp-L [cytosol]
   Genes: 1423818_._3_._peg_._70 or 1423818_._3_._peg_._68 or 1423818_._3_._peg_._69 or 1423818_._3_._peg_._66

37. ethanesulfonate transport via ABC system
   H2O [cytosol] + ATP [cytosol] + ethanesulfonate [extracellular] → ADP [cytosol] + Phosphate [cytosol] + H+ [cytosol] + ethanesulfonate [cytosol]
   Genes: 1423818_._3_._peg_._1538

38. ATP phosphohydrolase (taurine-importing), EC 3.6.3.36, 3.A.1.17.-
   H2O [cytosol] + ATP [cytosol] + Taurine [extracellular] → ADP [cytosol] + Phosphate [cytosol] + H+ [cytosol] + Taurine [cytosol]
   Genes: 1423818_._3_._peg_._1538

39. Gly-Phe ABC transporters, EC 3.A.1.5.-
   H2O [cytosol] + ATP [cytosol] + Gly-Phe [extracellular] → ADP [cytosol] + Phosphate [cytosol] + H+ [cytosol] + Gly-Phe [cytosol]
   Genes: 1423818_._3_._peg_._70 or 1423818_._3_._peg_._68 or 1423818_._3_._peg_._69 or 1423818_._3_._peg_._66

40. D-xylose transport in via proton symport
   H+ [extracellular] + Xylose [extracellular] ⇌ H+ [cytosol] + Xylose [cytosol]
   Genes: 1423818_._3_._peg_._72

41. D-methionine transport via ABC system, EC 7.4.2.j
   H2O [cytosol] + ATP [cytosol] + D-Methionine [extracellular] → ADP [cytosol] + Phosphate [cytosol] + H+ [cytosol] + D-Methionine [cytosol]
   Genes: (1423818_._3_._peg_._1335 or 1423818_._3_._peg_._734 or 1423818_._3_._peg_._738 or 1423818_._3_._peg_._739) and 1423818_._3_._peg_._737

42. Butyro-betaine ABC transport
   H2O [cytosol] + ATP [cytosol] + Butyro-betaine [extracellular] → ADP [cytosol] + Phosphate [cytosol] + H+ [cytosol] + Butyro-betaine [cytosol]
   Genes: (1423818_._3_._peg_._1150 or 1423818_._3_._peg_._1809) and (1423818_._3_._peg_._1151 or 1423818_._3_._peg_._1810) and (1423818_._3_._peg_._1152 or 1423818_._3_._peg_._1810)

43. Gly-Cys ABC transporters, EC 3.A.1.5.-
   H2O [cytosol] + ATP [cytosol] + Gly-Cys [extracellular] → ADP [cytosol] + Phosphate [cytosol] + H+ [cytosol] + Gly-Cys [cytosol]
   Genes: 1423818_._3_._peg_._70 or 1423818_._3_._peg_._68 or 1423818_._3_._peg_._69 or 1423818_._3_._peg_._66

44. Xanthine ion-coupled transport, EC 2.A.40.-.-
   H+ [extracellular] + XAN [extracellular] ⇌ H+ [cytosol] + XAN [cytosol]
   Genes: 1423818_._3_._peg_._2274 or 1423818_._3_._peg_._507

45. oligopeptide-transporting ATPase, EC 3.6.3.23, 3.A.1.5.-
   H2O [cytosol] + ATP [cytosol] + Gly-Gln [extracellular] → ADP [cytosol] + Phosphate [cytosol] + H+ [cytosol] + Gly-Gln [cytosol]
   Genes: 1423818_._3_._peg_._70 or 1423818_._3_._peg_._68 or 1423818_._3_._peg_._69 or 1423818_._3_._peg_._66

46. allantoin transport in via proton symport
   H+ [extracellular] + Allantoin [extracellular] ⇌ H+ [cytosol] + Allantoin [cytosol]
   Genes: 1423818_._3_._peg_._1131

47. cytosine transport in via proton symport
   H+ [extracellular] + Cytosine [extracellular] ⇌ H+ [cytosol] + Cytosine [cytosol]
   Genes: 1423818_._3_._peg_._1131

48. Thiamine transporter
   H+ [extracellular] + Thiamin [extracellular] ⇌ H+ [cytosol] + Thiamin [cytosol]
   Genes: 1423818_._3_._peg_._1131

49. L-lactate reversible transport via proton symport
   H+ [extracellular] + L-Lactate [extracellular] ⇌ H+ [cytosol] + L-Lactate [cytosol]
   Genes: 1423818_._3_._peg_._525

50. Isethionate transport via ABC system
   H2O [cytosol] + ATP [cytosol] + Isethionate [extracellular] → ADP [cytosol] + Phosphate [cytosol] + H+ [cytosol] + Isethionate [cytosol]
   Genes: 1423818_._3_._peg_._1538

51. butanesulfonate transport via ABC system
   H2O [cytosol] + ATP [cytosol] + butanesulfonate [extracellular] → ADP [cytosol] + Phosphate [cytosol] + H+ [cytosol] + butanesulfonate [cytosol]
   Genes: 1423818_._3_._peg_._1538

52. Glycine betaine transport via ABC system, EC 3.A.1.12.-
   H2O [cytosol] + ATP [cytosol] + BET [extracellular] → ADP [cytosol] + Phosphate [cytosol] + H+ [cytosol] + BET [cytosol]
   Genes: ((1423818_._3_._peg_._1150 or 1423818_._3_._peg_._1809) and (1423818_._3_._peg_._1151 or 1423818_._3_._peg_._1810) and (1423818_._3_._peg_._1152 or 1423818_._3_._peg_._1810)) or (1423818_._3_._peg_._1150 or 1423818_._3_._peg_._1809)

53. Inorganic phosphate transporter, EC 2.A.20.-.-
   Phosphate [cytosol] + H+ [cytosol] → Phosphate [extracellular] + H+ [extracellular]
   Genes: 1423818_._3_._peg_._1116

54. Gly-Try ABC transporters, EC 3.A.1.5.-
   H2O [cytosol] + ATP [cytosol] + Gly-Tyr [extracellular] → ADP [cytosol] + Phosphate [cytosol] + H+ [cytosol] + Gly-Tyr [cytosol]
   Genes: 1423818_._3_._peg_._70 or 1423818_._3_._peg_._68 or 1423818_._3_._peg_._69 or 1423818_._3_._peg_._66

55. ATP phosphohydrolase (ferric-ion-transporting), EC 3.6.3.30, 7.2.2.e
   H2O [cytosol] + ATP [cytosol] + fe3 [extracellular] → ADP [cytosol] + Phosphate [cytosol] + H+ [cytosol] + fe3 [cytosol]

56. Proton sodium antiport
   H+ [cytosol] + Na+ [extracellular] ⇌ H+ [extracellular] + Na+ [cytosol]
   Genes: (1423818_._3_._peg_._2207 or 1423818_._3_._peg_._2540) or (1423818_._3_._peg_._2207 or 1423818_._3_._peg_._2540)

57. manganese transport in via proton symport, EC 2.A.55.-.-
   Mn2+ [extracellular] + H+ [extracellular] → Mn2+ [cytosol] + H+ [cytosol]
   Genes: 1423818_._3_._peg_._2005 or 1423818_._3_._peg_._2006 or 1423818_._3_._peg_._2528 or 1423818_._3_._peg_._590

58. cobalt transport in/out via permease (no H+)
   Co2+ [cytosol] ⇌ Co2+ [extracellular]
   Genes: 1423818_._3_._peg_._2031

59. arsenobetaine transport in via ABC system
   H2O [cytosol] + ATP [cytosol] + ARSENOBETAINE [extracellular] → ADP [cytosol] + Phosphate [cytosol] + H+ [cytosol] + ARSENOBETAINE [cytosol]
   Genes: (1423818_._3_._peg_._1150 or 1423818_._3_._peg_._1809) and (1423818_._3_._peg_._1151 or 1423818_._3_._peg_._1810) and (1423818_._3_._peg_._1152 or 1423818_._3_._peg_._1810)

60. L-methionine S-oxide transport via ABC system
   H2O [cytosol] + ATP [cytosol] + L-Methionine S-oxide [extracellular] → ADP [cytosol] + Phosphate [cytosol] + H+ [cytosol] + L-Methionine S-oxide [cytosol]
   Genes: (1423818_._3_._peg_._1335 or 1423818_._3_._peg_._734 or 1423818_._3_._peg_._738 or 1423818_._3_._peg_._739) and 1423818_._3_._peg_._737

61. chlorideion transport out via diffusion
   Cl- [cytosol] ⇌ Cl- [extracellular]
   Genes: 1423818_._3_._peg_._2423

62. Mercury (Hg+2) ABC transporter
   H2O [cytosol] + ATP [cytosol] + Hg2+ [cytosol] → ADP [cytosol] + Phosphate [cytosol] + H+ [cytosol] + Hg2+ [extracellular]
   Genes: 1423818_._3_._peg_._1249 or 1423818_._3_._peg_._1715 or 1423818_._3_._peg_._230 or 1423818_._3_._peg_._340

63. oligopeptide-transporting ATPase, EC 3.6.3.23, 3.A.1.5.-
   H2O [cytosol] + ATP [cytosol] + Ala-Leu [extracellular] → ADP [cytosol] + Phosphate [cytosol] + H+ [cytosol] + Ala-Leu [cytosol]
   Genes: 1423818_._3_._peg_._70 or 1423818_._3_._peg_._68 or 1423818_._3_._peg_._69 or 1423818_._3_._peg_._66

64. cysteate transport via ABC system
   H2O [cytosol] + ATP [cytosol] + L-Cysteate [extracellular] → ADP [cytosol] + Phosphate [cytosol] + H+ [cytosol] + L-Cysteate [cytosol]
   Genes: 1423818_._3_._peg_._1538

65. oligopeptide-transporting ATPase, EC 3.6.3.23
   H2O [cytosol] + ATP [cytosol] + gly-asp-L [extracellular] → ADP [cytosol] + Phosphate [cytosol] + H+ [cytosol] + gly-asp-L [cytosol]
   Genes: 1423818_._3_._peg_._70 or 1423818_._3_._peg_._68 or 1423818_._3_._peg_._69 or 1423818_._3_._peg_._66

66. MOPS transport via ABC system
   H2O [cytosol] + ATP [cytosol] + MOPS [extracellular] → ADP [cytosol] + Phosphate [cytosol] + H+ [cytosol] + MOPS [cytosol]
   Genes: 1423818_._3_._peg_._1538

67. cytochrome oxidase bd (menaquinol-8: 2 protons)
   0.5 O2 [cytosol] + 2 H+ [cytosol] + Menaquinol 8 [cytosol] → H2O [cytosol] + 2 H+ [extracellular] + Menaquinone 8 [cytosol]
   Genes: 1423818_._3_._peg_._1743 or 1423818_._3_._peg_._1742

68. Hypoxanthine ion-coupled transport
   H+ [extracellular] + HYXN [extracellular] ⇌ H+ [cytosol] + HYXN [cytosol]
   Genes: 1423818_._3_._peg_._2483 or 1423818_._3_._peg_._343

69. Crotono-betaine ABC transport
   H2O [cytosol] + ATP [cytosol] + crotonobetaine [extracellular] → ADP [cytosol] + Phosphate [cytosol] + H+ [cytosol] + crotonobetaine [cytosol]
   Genes: (1423818_._3_._peg_._1150 or 1423818_._3_._peg_._1809) and (1423818_._3_._peg_._1151 or 1423818_._3_._peg_._1810) and (1423818_._3_._peg_._1152 or 1423818_._3_._peg_._1810)

70. sulfoacetate transport via ABC system
   H2O [cytosol] + ATP [cytosol] + Sulfoacetate [extracellular] → ADP [cytosol] + Phosphate [cytosol] + H+ [cytosol] + Sulfoacetate [cytosol]
   Genes: 1423818_._3_._peg_._1538

71. Dipeptide transport via ABC system (gly-pro-L), EC 3.A.1.5.-
   H2O [cytosol] + ATP [cytosol] + gly-pro-L [extracellular] → ADP [cytosol] + Phosphate [cytosol] + H+ [cytosol] + gly-pro-L [cytosol]
   Genes: 1423818_._3_._peg_._70 or 1423818_._3_._peg_._68 or 1423818_._3_._peg_._69 or 1423818_._3_._peg_._66

72. Gly-Leu ABC transporters, EC 3.A.1.5.-
   H2O [cytosol] + ATP [cytosol] + Gly-Leu [extracellular] → ADP [cytosol] + Phosphate [cytosol] + H+ [cytosol] + Gly-Leu [cytosol]
   Genes: 1423818_._3_._peg_._70 or 1423818_._3_._peg_._68 or 1423818_._3_._peg_._69 or 1423818_._3_._peg_._66

73. ABC-type manganese permease complex, EC 3.6.3.35, 3.A.1.15.-, 7.2.2.c
   H2O [cytosol] + ATP [cytosol] + Mn2+ [extracellular] → ADP [cytosol] + Phosphate [cytosol] + Mn2+ [cytosol] + H+ [cytosol]
   Genes: 1423818_._3_._peg_._142 and 1423818_._3_._peg_._143 and 1423818_._3_._peg_._144

74. O2 transport via diffusion
   O2 [extracellular] ⇌ O2 [cytosol]

75. Dipeptide transport via ABC system (gly-glu)
   H2O [cytosol] + ATP [cytosol] + gly-glu-L [extracellular] → ADP [cytosol] + Phosphate [cytosol] + H+ [cytosol] + gly-glu-L [cytosol]
   Genes: 1423818_._3_._peg_._70 or 1423818_._3_._peg_._68 or 1423818_._3_._peg_._69 or 1423818_._3_._peg_._66

76. methanesulfonate transport via ABC system
   H2O [cytosol] + ATP [cytosol] + methanesulfonate [extracellular] → ADP [cytosol] + Phosphate [cytosol] + H+ [cytosol] + methanesulfonate [cytosol]
   Genes: 1423818_._3_._peg_._1538

77. oligopeptide-transporting ATPase, EC 3.6.3.23, 3.A.1.5.-
   H2O [cytosol] + ATP [cytosol] + Ala-Gln [extracellular] → ADP [cytosol] + Phosphate [cytosol] + H+ [cytosol] + Ala-Gln [cytosol]
   Genes: 1423818_._3_._peg_._70 or 1423818_._3_._peg_._68 or 1423818_._3_._peg_._69 or 1423818_._3_._peg_._66

78. Uracil permease, EC 2.A.40.-.-
   H+ [extracellular] + Uracil [extracellular] ⇌ H+ [cytosol] + Uracil [cytosol]
   Genes: 1423818_._3_._peg_._1131 or 1423818_._3_._peg_._1992

79. Dipeptide transport via ABC system (met-ala), EC 3.A.1.5.-
   H2O [cytosol] + ATP [cytosol] + met-L-ala-L [extracellular] → ADP [cytosol] + Phosphate [cytosol] + H+ [cytosol] + met-L-ala-L [cytosol]
   Genes: 1423818_._3_._peg_._70 or 1423818_._3_._peg_._68 or 1423818_._3_._peg_._69 or 1423818_._3_._peg_._66

80. Dipeptide transport via ABC system (gly-asn), EC 3.A.1.5.-
   H2O [cytosol] + ATP [cytosol] + gly-asn-L [extracellular] → ADP [cytosol] + Phosphate [cytosol] + H+ [cytosol] + gly-asn-L [cytosol]
   Genes: 1423818_._3_._peg_._70 or 1423818_._3_._peg_._68 or 1423818_._3_._peg_._69 or 1423818_._3_._peg_._66

81. Potassium uptake, EC 1.A.1.-.-
   K+ [extracellular] ⇌ K+ [cytosol]
   Genes: 1423818_._3_._peg_._166

82. Lactose transport via proton symport
   H+ [extracellular] + LACT [extracellular] ⇌ H+ [cytosol] + LACT [cytosol]
   Genes: 1423818_._3_._peg_._1939

83. oligopeptide-transporting ATPase, EC 3.6.3.23, 3.A.1.5.-
   H2O [cytosol] + ATP [cytosol] + Ala-His [extracellular] → ADP [cytosol] + Phosphate [cytosol] + H+ [cytosol] + Ala-His [cytosol]
   Genes: 1423818_._3_._peg_._70 or 1423818_._3_._peg_._68 or 1423818_._3_._peg_._69 or 1423818_._3_._peg_._66

84. CO2 transporter via diffusion
   CO2 [extracellular] ⇌ CO2 [cytosol]

85. Nucleoside transport (GTP)
   GTP [extracellular] → GTP [cytosol]

86. NADP transporter
   NADP [extracellular] → NADP [cytosol]

87. Dinucleoside transport (dGTP)
   dGTP [extracellular] → dGTP [cytosol]

88. folate transport via proton simport
   H+ [extracellular] + Folate [extracellular] → H+ [cytosol] + Folate [cytosol]

89. Heme transport via ABC system
   H2O [cytosol] + ATP [cytosol] + Heme [extracellular] → ADP [cytosol] + Phosphate [cytosol] + Heme [cytosol] + H+ [cytosol]

90. riboflavin transport in via proton symport
   H+ [extracellular] + Riboflavin [extracellular] → H+ [cytosol] + Riboflavin [cytosol]

91. CoA transporter
   CoA [extracellular] → CoA [cytosol]

92. Menaquinone transport
   Menaquinone 7 [extracellular] → Menaquinone 7 [cytosol]

93. L-tryptophan transport in via proton symport, EC 2.A.3.1.-
   L-Tryptophan [extracellular] + H+ [extracellular] → L-Tryptophan [cytosol] + H+ [cytosol]

94. nonpolar-amino-acid-transporting ATPase, EC 3.6.3.22
   H2O [cytosol] + ATP [cytosol] + L-Valine [extracellular] → ADP [cytosol] + Phosphate [cytosol] + H+ [cytosol] + L-Valine [cytosol]

95. spermidine transport via ABC system, EC 3.6.3.31
   H2O [cytosol] + ATP [cytosol] + Spermidine [extracellular] → ADP [cytosol] + Phosphate [cytosol] + H+ [cytosol] + Spermidine [cytosol]

96. nonpolar-amino-acid-transporting ATPase, EC 3.6.3.22
   H2O [cytosol] + ATP [cytosol] + L-Isoleucine [extracellular] → ADP [cytosol] + Phosphate [cytosol] + H+ [cytosol] + L-Isoleucine [cytosol]

97. calcium transport in/out via proton antiporter, EC 2.A.19.-.-
   Ca2+ [extracellular] + H+ [cytosol] → Ca2+ [cytosol] + H+ [extracellular]

98. sulfate transport in via proton symport, EC 2.A.53.-.-
   Sulfate [extracellular] + H+ [extracellular] → Sulfate [cytosol] + H+ [cytosol]

99. Octadecanoate transport via proton symport
   H+ [extracellular] + ocdca [extracellular] → H+ [cytosol] + ocdca [cytosol]

100. ADNt2r
   H+ [extracellular] + Adenosine [extracellular] → H+ [cytosol] + Adenosine [cytosol]

101. Copper transport via ABC system
   H2O [cytosol] + ATP [cytosol] + Cu2+ [extracellular] → ADP [cytosol] + Phosphate [cytosol] + Cu2+ [cytosol] + H+ [cytosol]
   Genes: 1423818_._3_._peg_._1249 or 1423818_._3_._peg_._1715 or 1423818_._3_._peg_._230 or 1423818_._3_._peg_._340

102. Copper-transporting ATPase, EC 3.6.3.-, 3.6.3.4, 3.A.3.-.-
   H2O [cytosol] + ATP [cytosol] + Cu2+ [cytosol] → ADP [cytosol] + Phosphate [cytosol] + Cu2+ [extracellular] + H+ [cytosol]
   Genes: 1423818_._3_._peg_._1249 or 1423818_._3_._peg_._1715 or 1423818_._3_._peg_._230 or 1423818_._3_._peg_._340

103. Mg2+-importing ATPase, EC 3.6.3.2, 7.2.2.m
   H2O [cytosol] + ATP [cytosol] + Mg [extracellular] → ADP [cytosol] + Phosphate [cytosol] + H+ [cytosol] + Mg [cytosol]

104. magnesium transport in/out via permease (no H+), EC 1.A.35.-.-
   Mg [cytosol] ⇌ Mg [extracellular]
   Genes: 1423818_._3_._peg_._2031

105. L-lysine reversible transport via proton symport
   L-Lysine [extracellular] + H+ [extracellular] ⇌ L-Lysine [cytosol] + H+ [cytosol]
   Genes: 1423818_._3_._peg_._1236

106. L-lysine transport out via proton antiport reversible
   L-Lysine [cytosol] + H+ [extracellular] ⇌ L-Lysine [extracellular] + H+ [cytosol]
   Genes: 1423818_._3_._peg_._155

Genes: 1423818_._3_._peg_._1743, 1423818_._3_._peg_._1335, 1423818_._3_._peg_._734, 1423818_._3_._peg_._738, 1423818_._3_._peg_._739, 1423818_._3_._peg_._737, 1423818_._3_._peg_._1249, 1423818_._3_._peg_._1715, 1423818_._3_._peg_._230, 1423818_._3_._peg_._340, 1423818_._3_._peg_._70, 1423818_._3_._peg_._68, 1423818_._3_._peg_._69, 1423818_._3_._peg_._66, 1423818_._3_._peg_._1116, 1423818_._3_._peg_._1911, 1423818_._3_._peg_._2349, 1423818_._3_._peg_._914, 1423818_._3_._peg_._1108, 1423818_._3_._peg_._1024, 1423818_._3_._peg_._1467, 1423818_._3_._peg_._1465, 1423818_._3_._peg_._1466, 1423818_._3_._peg_._569, 1423818_._3_._peg_._531, 1423818_._3_._peg_._1633, 1423818_._3_._peg_._521, 1423818_._3_._peg_._909, 1423818_._3_._peg_._1538, 1423818_._3_._peg_._274, 1423818_._3_._peg_._758, 1423818_._3_._peg_._275, 1423818_._3_._peg_._757, 1423818_._3_._peg_._276, 1423818_._3_._peg_._756, 1423818_._3_._peg_._277, 1423818_._3_._peg_._278, 1423818_._3_._peg_._755, 1423818_._3_._peg_._1742, 1423818_._3_._peg_._1526, 1423818_._3_._peg_._1777, 1423818_._3_._peg_._624, 1423818_._3_._peg_._72, 1423818_._3_._peg_._1445, 1423818_._3_._peg_._1150, 1423818_._3_._peg_._1809, 1423818_._3_._peg_._1151, 1423818_._3_._peg_._1810, 1423818_._3_._peg_._1152, 1423818_._3_._peg_._501, 1423818_._3_._peg_._685, 1423818_._3_._peg_._499, 1423818_._3_._peg_._502, 1423818_._3_._peg_._687, 1423818_._3_._peg_._2274, 1423818_._3_._peg_._507, 1423818_._3_._peg_._1131, 1423818_._3_._peg_._1440, 1423818_._3_._peg_._1441, 1423818_._3_._peg_._1442, 1423818_._3_._peg_._525, 1423818_._3_._peg_._1236, 1423818_._3_._peg_._2207, 1423818_._3_._peg_._2540, 1423818_._3_._peg_._2005, 1423818_._3_._peg_._2006, 1423818_._3_._peg_._2528, 1423818_._3_._peg_._590, 1423818_._3_._peg_._2031, 1423818_._3_._peg_._2423, 1423818_._3_._peg_._577, 1423818_._3_._peg_._725, 1423818_._3_._peg_._2483, 1423818_._3_._peg_._343, 1423818_._3_._peg_._142, 1423818_._3_._peg_._143, 1423818_._3_._peg_._144, 1423818_._3_._peg_._1992, 1423818_._3_._peg_._166, 1423818_._3_._peg_._1939, 1423818_._3_._peg_._2286, 1423818_._3_._peg_._505, 1423818_._3_._peg_._512, 1423818_._3_._peg_._2430, 1423818_._3_._peg_._516, 1423818_._3_._peg_._517, 1423818_._3_._peg_._638, 1423818_._3_._peg_._155